Sec pathway in Acetobacter pasteurianus IFO 3283-01

Genome GCF_000010825.1 (Alphaproteobacteria); 8 of 9 orthologous groups present.

- SecA, Preprotein translocase subunit SecA (COG0653): APA01_RS13340 (WP_014457606.1, 908 aa)
- SecB, Preprotein translocase subunit SecB (COG1952): APA01_RS04030 (WP_003628317.1, 165 aa), APA01_RS11060 (WP_259293052.1, 110 aa)
- SecE, Preprotein translocase subunit SecE (COG0690): APA01_RS00575 (WP_003629800.1, 64 aa)
- SecG, Protein translocase subunit SecG (COG1314): APA01_RS06195 (WP_003629964.1, 114 aa)
- SecY, Preprotein translocase subunit SecY (COG0201): APA01_RS04810 (WP_003628215.1, 452 aa)
- Srp, Signal recognition particle GTPase Srp/Ffh (COG0541): APA01_RS08705 (WP_014456997.1, 467 aa)
- FtsY, Signal recognition particle GTPase FtsY (COG0552): APA01_RS12535 (WP_003624133.1, 309 aa)
- YidC, Membrane protein insertase Oxa1/YidC/SpoIIIJ (COG0706): APA01_RS03370 (WP_012812627.1, 583 aa)
Not found in this genome: Oxa1 (COG1422)
